# Protein homeostasis > proteolysis > serine-type peptidase activities > chloroplast Clp-type protease complex > adaptor component ClpF

Organism: Saccharum spontaneum
Source: MapMan bin assignment (PLAZA 5.0)

Genes assigned to this bin (3):
- Sspon.03G0005800-3D
- Sspon.03G0005800-1A
- Sspon.03G0005800-2C

Identifier: 19.4.2.9.7
Parent bin: Protein homeostasis > proteolysis > serine-type peptidase activities > chloroplast Clp-type protease complex
